Butanoate metabolism - Brevundimonas albigilva
KEGG pathway balb00650
Organism: Brevundimonas albigilva (Prokaryotes > Bacteria > Alphaproteobacteria > Brevundimonas)
Derived from the reference map by orthology, which does not show that the pathway is active here.
Class: Metabolism > Carbohydrate metabolism

## Ketone body biosynthesis, acetyl-CoA => acetoacetate/3-hydroxybutyrate/acetone (module M00088, partly present)
1) Acetyl-CoA <=> Acetoacetyl-CoA. 2 Acetyl-CoA <=> CoA + Acetoacetyl-CoA (R00238, EC 2.3.1.9). Catalysed by acetyl-CoA C-acetyltransferase: M8231_03240, M8231_12740, M8231_13460.
2) Acetoacetyl-CoA + Acetyl-CoA => (S)-3-Hydroxy-3-methylglutaryl-CoA. Reaction R01978. No gene is listed for this step.
3) (S)-3-Hydroxy-3-methylglutaryl-CoA => Acetoacetate + Acetyl-CoA. (S)-3-Hydroxy-3-methylglutaryl-CoA <=> Acetyl-CoA + Acetoacetate (R01360, EC 4.1.3.4). Catalysed by hydroxymethylglutaryl-CoA lyase: M8231_13485.
4) Acetoacetate <=> (R)-3-Hydroxybutanoate. (R)-3-Hydroxybutanoate + NAD+ <=> Acetoacetate + NADH + H+ (R01361, EC 1.1.1.30). Catalysed by 3-hydroxybutyrate dehydrogenase: M8231_07150.
5) From the product of step 3: Acetoacetate => Acetone. Reaction R01366. No gene is listed for this step.

## Further reactions
Succinate semialdehyde => Succinate. Succinate semialdehyde + NAD+ + H2O <=> Succinate + NADH + H+ (R00713, EC 1.2.1.16). Catalysed by succinate-semialdehyde dehydrogenase / glutarate-semialdehyde dehydrogenase: M8231_15900.
Succinate semialdehyde => Succinate. Succinate semialdehyde + NADP+ + H2O <=> Succinate + NADPH + H+ (R00714, EC 1.2.1.16, 1.2.1.79). Catalysed by succinate-semialdehyde dehydrogenase / glutarate-semialdehyde dehydrogenase: M8231_15900.
Acetoacetate <=> Acetoacetyl-CoA. Succinyl-CoA + Acetoacetate <=> Succinate + Acetoacetyl-CoA (R00410, EC 2.8.3.5). Catalysed by 3-oxoacid CoA-transferase subunit A: M8231_03845; 3-oxoacid CoA-transferase subunit B: M8231_03840.
Succinate <=> Fumarate. Quinone + Succinate <=> Hydroquinone + Fumarate (R02164, EC 1.3.5.1). Catalysed by succinate dehydrogenase flavoprotein subunit: sdhA (M8231_15555); succinate dehydrogenase iron-sulfur subunit: M8231_15560.
Pyruvate => (S)-2-Acetolactate. (S)-2-Acetolactate + CO2 <=> 2 Pyruvate (R00226, EC 2.2.1.6). Catalysed by acetolactate synthase I/II/III large subunit: ilvG (M8231_02305).
Diacetyl => (S)-Acetoin. Diacetyl + NADH + H+ <=> (S)-Acetoin + NAD+ (R09078, EC 1.1.1.304). Catalysed by meso-butanediol dehydrogenase / (S,S)-butanediol dehydrogenase / diacetyl reductase: M8231_08365.
(S)-Acetoin <=> (S,S)-Butane-2,3-diol. (S,S)-Butane-2,3-diol + NAD+ <=> (S)-Acetoin + NADH + H+ (R03707, EC 1.1.1.76). Catalysed by meso-butanediol dehydrogenase / (S,S)-butanediol dehydrogenase / diacetyl reductase: M8231_08365.
Crotonoyl-CoA <=> (S)-3-Hydroxybutanoyl-CoA. (S)-3-Hydroxybutanoyl-CoA <=> Crotonoyl-CoA + H2O (R03026, EC 4.2.1.17). Catalysed by 3-hydroxyacyl-CoA dehydrogenase / enoyl-CoA hydratase / 3-hydroxybutyryl-CoA epimerase: M8231_12735.
(S)-3-Hydroxybutanoyl-CoA <=> Acetoacetyl-CoA. (S)-3-Hydroxybutanoyl-CoA + NAD+ <=> Acetoacetyl-CoA + NADH + H+ (R01975, EC 1.1.1.35). Catalysed by 3-hydroxyacyl-CoA dehydrogenase / enoyl-CoA hydratase / 3-hydroxybutyryl-CoA epimerase: M8231_12735; 3-hydroxyacyl-CoA dehydrogenase: M8231_13085.
(S)-3-Hydroxybutanoyl-CoA <=> Acetoacetyl-CoA. (S)-3-Hydroxybutanoyl-CoA + NADP+ <=> Acetoacetyl-CoA + NADPH + H+ (R01976, EC 1.1.1.157). Catalysed by 3-hydroxybutyryl-CoA dehydrogenase: M8231_00840.
(S)-3-Hydroxybutanoyl-CoA <=> (R)-3-Hydroxybutanoyl-CoA (R03276, EC 5.1.2.3). Catalysed by 3-hydroxyacyl-CoA dehydrogenase / enoyl-CoA hydratase / 3-hydroxybutyryl-CoA epimerase: M8231_12735.
(R)-3-Hydroxybutanoyl-CoA <=> Acetoacetyl-CoA. (R)-3-Hydroxybutanoyl-CoA + NADP+ <=> Acetoacetyl-CoA + NADPH + H+ (R01977, EC 1.1.1.36). Catalysed by acetoacetyl-CoA reductase: phbB (M8231_11990).
(R)-3-Hydroxybutanoyl-CoA <=> Crotonoyl-CoA. (R)-3-Hydroxybutanoyl-CoA <=> Crotonoyl-CoA + H2O (R03027, EC 4.2.1.55). Catalysed by 3-hydroxybutyryl-CoA dehydratase: M8231_09150.
(R)-3-Hydroxybutanoyl-CoA <=> Poly-beta-hydroxybutyrate. n (R)-3-Hydroxybutanoyl-CoA <=> Poly-beta-hydroxybutyrate + n CoA (R04254, EC 2.3.1.304). Catalysed by poly[(R)-3-hydroxyalkanoate] polymerase subunit PhaC: phaC (M8231_07180).
Poly-beta-hydroxybutyrate <=> (R)-3-((R)-3-Hydroxybutanoyloxy)butanoate. Poly-beta-hydroxybutyrate + H2O <=> Poly[(R)-3-hydroxybutanoate]x + (R)-3-((R)-3-Hydroxybutanoyloxy)butanoate (R05118, EC 3.1.1.75). Catalysed by poly(3-hydroxybutyrate) depolymerase: phaZ (M8231_15505).
Succinyl-CoA <=> Succinate. Succinyl-CoA + Acetate <=> Acetyl-CoA + Succinate (R10343, EC 2.8.3.18). Catalysed by succinyl-CoA:acetate CoA-transferase: M8231_07570.
meso-2,3-Butanediol <=> (R)-Acetoin. meso-2,3-Butanediol + NAD+ <=> (R)-Acetoin + NADH + H+ (R10505, EC 1.1.1.-). Catalysed by meso-butanediol dehydrogenase / (S,S)-butanediol dehydrogenase / diacetyl reductase: M8231_08365.

## Compounds on the reference map, across all species
Pyruvate; Acetyl-CoA; L-Glutamate; 2-Oxoglutarate; Succinate; Succinyl-CoA; Fumarate; Methanol; Butanoyl-CoA; Acetoacetate; Acetone; Succinate semialdehyde; Butanoic acid; Acetoacetyl-CoA; 4-Aminobutanoate; (S)-3-Hydroxy-3-methylglutaryl-CoA; (R)-Malate; Diacetyl; (R)-Acetoin; Crotonoyl-CoA; 4-Hydroxybutanoic acid; (R)-3-Hydroxybutanoate; (S)-3-Hydroxybutanoyl-CoA; Maleic acid; Butanal; (S)-Acetoin; Propan-2-ol; Vinylacetyl-CoA; Glutaconyl-1-CoA; Butanoylphosphate; 2-Hydroxyglutarate; (R,R)-Butane-2,3-diol; (S,S)-Butane-2,3-diol; 2-Hydroxyglutaryl-CoA; (R)-3-Hydroxybutanoyl-CoA; (R)-3-((R)-3-Hydroxybutanoyloxy)butanoate; (S)-2-Acetolactate; 1-Butanol; Poly-beta-hydroxybutyrate; 3-Butynoate; 3-Butyn-1-al; 3-Butyn-1-ol; 4-Hydroxybutyryl-CoA; Methyl acetate; meso-2,3-Butanediol; Propane; Butane

## Related pathways
Glycolysis / Gluconeogenesis; Citrate cycle (TCA cycle); Alanine, aspartate and glutamate metabolism; Arginine and proline metabolism; Pyruvate metabolism; Vitamin B6 metabolism
